MapMan bin: Protein translocation > mitochondrion > inner mitochondrion membrane TIM22 insertion system > component Tim10
Species: Arabidopsis thaliana
Database: MapMan bin assignment (PLAZA 5.0)
Identifier: 23.2.4.4
Parent bin: Protein translocation > mitochondrion > inner mitochondrion membrane TIM22 insertion system

Genes assigned to this bin (1):
- TIM10 (Tim10/DDP family zinc finger protein)
